Pathway: Aminobenzoate degradation - Spirillospora sp. NBC_01491
KEGG pathway spiq00627
Organism: Spirillospora sp. NBC_01491 (Prokaryotes > Bacteria > Actinomycetota > Spirillospora)
The steps and any description are KEGG's general ones. This genome's genes are matched to them by orthology.
Class: Metabolism > Xenobiotics biodegradation and metabolism

## Reactions
  Benzoyl phosphate => Benzoate. Benzoyl phosphate + H2O <=> Benzoate + Orthophosphate (R01421, EC 3.6.1.7). Catalysed by acylphosphatase: OHA34_33020.
  Links Ferulate and Feruloyl-CoA. Ferulate + CoA + ATP <=> Feruloyl-CoA + Products of ATP breakdown (R05744, EC 6.2.1.34). Catalysed by trans-feruloyl-CoA synthase: OHA34_05800.
  Crotonoyl-CoA => (S)-3-Hydroxybutanoyl-CoA. (S)-3-Hydroxybutanoyl-CoA <=> Crotonoyl-CoA + H2O (R03026, EC 4.2.1.17). Catalysed by enoyl-CoA hydratase: OHA34_09760, OHA34_31045, OHA34_32400.
  Benzamide => Benzoate. Benzamide + H2O <=> Benzoate + Ammonia (R05590, EC 3.5.1.4). Catalysed by amidase: OHA34_06755, OHA34_13405, OHA34_33600.

## Other genes on the map
  OHA34_00325: p-hydroxycinnamoyl CoA hydratase/lyase [K18383; EC 4.1.2.61]
